One subsystem of EMBL GEMs Aneurinibacillus thermoaerophilus L 420 91, a genome-scale metabolic model of Aneurinibacillus thermoaerophilus L 420 91: 7 reactions and 9 genes.
The model file names no subsystems; reactions are grouped by the subsystem or pathway that their identifiers have in BiGG, VMH, KEGG or MetaCyc, so a group may be only a fragment of its pathway.

- H2O + 2-Methylprop-2-enoyl-CoA -> (S)-3-Hydroxyisobutyryl-CoA in the cytosol. 3-hydroxyacyl-CoA dehydratase (3-hydroxyisobutyryl-CoA) (mitochondria) (EC 4.2.1.17), no gene assigned.
- H2O + Trans-2-Methylbut-2-enoyl-CoA <-> (S)-3-Hydroxy-2-methylbutyryl-CoA in the cytosol. 2 Methylprop 2 enoyl CoA  2 Methylbut 2 enoyl CoA (EC 4.2.1.17), encoded by K3F53_RS15140 [WP_057897816_1] or K3F53_RS05800 [WP_057899437_1].
- Nicotinamide adenine dinucleotide + (S)-3-Hydroxy-2-methylbutyryl-CoA <-> H+ + Nicotinamide adenine dinucleotide - reduced + 2-Methyl-3-acetoacetyl-CoA in the cytosol. 3 hydroxyacyl CoA dehydrogenase  2 Methylacetoacetyl CoA (EC 1.1.1.35), encoded by K3F53_RS08065 [WP_057899043_1].
- Coenzyme A + 2-Methyl-3-acetoacetyl-CoA -> Acetyl-CoA + Propanoyl-CoA in the cytosol. 2-Methylacetyl-CoA thiolase (EC 2.3.1.9), encoded by K3F53_RS17540 [WP_057897401_1] or K3F53_RS08070 [WP_057899042_1].
- 4-Methyl-2-oxopentanoate + Coenzyme A + Nicotinamide adenine dinucleotide -> CO2 + Nicotinamide adenine dinucleotide - reduced + Isovaleryl-CoA in the cytosol. 2-oxoisovalerate dehydrogenase (acylating; 4-methyl-2-oxopentaoate) (EC 1.2.1.25), encoded by K3F53_RS05915 [WP_057899415_1] and WP_091259971.1 and K3F53_RS05910 [WP_091259973_1] and WP_091259974.1.
- 3-Methyl-2-oxobutanoate + Coenzyme A + Nicotinamide adenine dinucleotide -> CO2 + Nicotinamide adenine dinucleotide - reduced + Isobutyryl-CoA in the cytosol. 2-oxoisovalerate dehydrogenase (acylating; 3-methyl-2-oxobutanoate) (EC 1.2.1.25), encoded by K3F53_RS05915 [WP_057899415_1] and WP_091259971.1 and K3F53_RS05910 [WP_091259973_1] and WP_091259974.1.
- (S)-3-Methyl-2-oxopentanoate + Coenzyme A + Nicotinamide adenine dinucleotide -> CO2 + Nicotinamide adenine dinucleotide - reduced + 2-Methylbutanoyl-CoA in the cytosol. 2-oxoisovalerate dehydrogenase (acylating; 3-methyl-2-oxopentanoate) (EC 1.2.1.25), encoded by K3F53_RS05915 [WP_057899415_1] and WP_091259971.1 and K3F53_RS05910 [WP_091259973_1] and WP_091259974.1.

Genes: K3F53_RS15140, K3F53_RS05800, K3F53_RS08065, K3F53_RS17540, K3F53_RS08070, K3F53_RS05915, WP_091259971.1, K3F53_RS05910, WP_091259974.1

Subsystem: Valine, leucine and isoleucine degradation